# CELSR2
Organism: Sus scrofa

Ligands in cell-cell communication lists:
CELSR2: listed by ConnectomeDB2025; inferred from the human pair; PMID 17618280